Organism: Homo sapiens
Evidence: text mining, prediction, high-throughput screens or automatic expansion of pathway diagrams; not curated as such by hand

Text-mined or predicted regulation:
1. AR (Androgen receptor) regulates transcription of [this gene product] [HTRIdb, ReMap, DoRothEA confidence D; PMID 20610535]
2. HIF1A (Hypoxia-inducible factor 1-alpha) regulates transcription of [this gene product] [ARACNe-GTEx, PAZAR, DoRothEA confidence D; PMID 21447827]
3. Transcription factors without a cited paper, each regulates transcription of [this gene product]: BATF [ENCODE-proximal]; CEBPA, CTCF, E2F1, E2F4, EGR1, ESR1, FOS, HNF4A, PRDM14, STAT1, TFAP2C [PAZAR, DoRothEA confidence D]; CEBPB, CEBPG, FOSL2, FOXA2, FOXP1, GATA6, GTF2B, HOXB13, MAFF, MAFG, MAFK, NANOG, NR2F2, NR3C1, ONECUT1, RELA, RFX5, RUNX2, SETDB1, TP63 [ReMap, DoRothEA confidence D]; FOXA1, GATA2, SOX2, TAL1, TP53 [PAZAR, ReMap, DoRothEA confidence B]; GATA3 [JASPAR, PAZAR, ReMap, DoRothEA confidence B]; MEIS2, POU5F1 [JASPAR, ReMap, DoRothEA confidence C]; SIX5, USF1 [ENCODE-distal]; SMAD4 [ARACNe-GTEx, JASPAR, ReMap, DoRothEA confidence B]; TCF7L2 [ARACNe-GTEx, ReMap, DoRothEA confidence C]

Target: SBF2
Identifier: Q86WG5
Protein name: Myotubularin-related protein 13